RNA processing > RNA export > TREX/THO ribonucleoparticle (RNP) trafficking complex > THO subcomplex
Solanum lycopersicum, MapMan bin assignment (MapMan store resource 539)

Identifier: 16.3.2.1
Parent bin: RNA processing > RNA export > TREX/THO ribonucleoparticle (RNP) trafficking complex
Child terms with annotated genes: RNA processing > RNA export > TREX/THO ribonucleoparticle (RNP) trafficking complex > THO subcomplex > component THOC1/HPR1 (1); RNA processing > RNA export > TREX/THO ribonucleoparticle (RNP) trafficking complex > THO subcomplex > component THOC2/Tho2 (1); RNA processing > RNA export > TREX/THO ribonucleoparticle (RNP) trafficking complex > THO subcomplex > component THOC3/Tex1 (1); RNA processing > RNA export > TREX/THO ribonucleoparticle (RNP) trafficking complex > THO subcomplex > component THOC5 (1); RNA processing > RNA export > TREX/THO ribonucleoparticle (RNP) trafficking complex > THO subcomplex > component THOC6 (1); RNA processing > RNA export > TREX/THO ribonucleoparticle (RNP) trafficking complex > THO subcomplex > component THOC7 (2)

RNA processing > RNA export > TREX/THO ribonucleoparticle (RNP) trafficking complex > THO subcomplex > component THOC1/HPR1 (1):
LOC101245499

RNA processing > RNA export > TREX/THO ribonucleoparticle (RNP) trafficking complex > THO subcomplex > component THOC2/Tho2 (1):
LOC101261518

RNA processing > RNA export > TREX/THO ribonucleoparticle (RNP) trafficking complex > THO subcomplex > component THOC3/Tex1 (1):
- LOC101265940 (THO complex subunit 3)

RNA processing > RNA export > TREX/THO ribonucleoparticle (RNP) trafficking complex > THO subcomplex > component THOC5 (1):
- LOC101252484 (THO complex subunit 5A)

RNA processing > RNA export > TREX/THO ribonucleoparticle (RNP) trafficking complex > THO subcomplex > component THOC6 (1):
- Solyc07g040780

RNA processing > RNA export > TREX/THO ribonucleoparticle (RNP) trafficking complex > THO subcomplex > component THOC7 (2):
- LOC101254930 (THO complex subunit 7A)
- Solyc11g072180
